Organism: Gordonia polyisoprenivorans VH2. Proteins placed by automatic annotation (unreviewed entries).

Sub-pathway: phosphatidylethanolamine from CDP-diacylglycerol
Step 2 of 2: phosphatidylserine decarboxylase (EC 4.1.1.65). Genes: psd (GPOL_c08550, H6MYP2)
  a 1,2-diacyl-sn-glycero-3-phospho-L-serine + H(+) = a 1,2-diacyl-sn-glycero-3-phosphoethanolamine + CO2 [RHEA:20828]

Pathway: phosphatidylethanolamine biosynthesis (phospholipid metabolism) in Gordonia polyisoprenivorans VH2.
